Organism: Cyphomyrmex costatus. Proteins placed by automatic annotation (unreviewed entries).

Sub-pathway: dimethylallyl diphosphate from isopentenyl diphosphate
Step 1 of 1: isopentenyl-diphosphate Delta-isomerase (EC 5.3.3.2). Genes: ALC62_10108 (A0A195CE40), ALC62_10107 (A0A195CGC9)
  isopentenyl diphosphate = dimethylallyl diphosphate [RHEA:23284]

Pathway: dimethylallyl diphosphate biosynthesis (isoprenoid biosynthesis) in Cyphomyrmex costatus.
